Butanoate metabolism in unclassified Clostridiales 6 (metagenomic species pangenome msp_0471)
Subsystem of Gut microbiome atlas model msp_0471, a genome-scale metabolic model of unclassified Clostridiales 6 (metagenomic species pangenome msp_0471). It holds 11 reactions.
The model file names no subsystems; reactions are grouped by the subsystem or pathway that their identifiers have in BiGG, VMH, KEGG or MetaCyc, so a group may be only a fragment of its pathway.

- Phosphate + H+ + Butyryl-CoA <=> CoA + Butanoylphosphate in the cytosol. Butanoyl-CoA:orthophosphate butanoyltransferase (EC 2.3.1.19), no gene assigned.
- ADP + Butanoylphosphate => ATP + H+ + Butyrate in the cytosol. ATP:butyrate 1-phosphotransferase (EC 2.7.2.7), no gene assigned.
- NADH + H+ + 4-Oxobutanoate => NAD + 4-Hydroxybutanoate in the cytosol. 4-Hydroxybutanoate:NAD+ oxidoreductase (EC 1.1.1.61), no gene assigned.
- Acetyl-CoA + 4-Hydroxybutanoate <=> Acetate + 4-Hydroxybutyryl-CoA in the cytosol. acetyl-CoA: 4-hydroxybutanoate CoA transferase (EC 2.8.3.-), no gene assigned.
- Acetate + Butyryl-CoA => Acetyl-CoA + Butyrate in the cytosol. Butanoyl-CoA:acetate CoA-transferase (EC 2.8.3.8), no gene assigned.
- 4-Hydroxybutyryl-CoA <=> H2O + 3-Butenoyl-CoA in the cytosol. 4-hydroxybutyryl-CoA dehydratase (EC 4.2.1.120), no gene assigned.
- 3-Butenoyl-CoA <=> Crotonyl-CoA in the cytosol. Vinylacetyl-CoA delta3-delta2-isomerase (EC 5.3.3.3), no gene assigned.
- NADH + H+ + DTYL => NAD + ACTN in the cytosol. Acetoin:NAD+ oxidoreductase (EC 1.1.1.5, 1.1.1.4), no gene assigned.
- NADH + H+ + ACTN => NAD + (S,S)-2,3-Butanediol in the cytosol. (S,S)-Butane-2,3-diol:NAD+ oxidoreductase (EC 1.1.1.76), no gene assigned.
- NAD + BDOH <=> NADH + H+ + ACTN in the cytosol. (R,R)-Butane-2,3-diol:NAD+ oxidoreductase (EC 1.1.1.4), no gene assigned.
- H2O + NAD + 3-Butyn-1-al => NADH + 2 H+ + 3-Butynoate in the cytosol. 3-Butyn-1-al:NAD+ oxidoreductase (EC 1.2.1.3), no gene assigned.